# Chlorocyclohexane and chlorobenzene degradation - Pseudomonas salmasensis
KEGG pathway psam00361
Organism: Pseudomonas salmasensis (Prokaryotes > Bacteria > other Gammaproteobacteria > Pseudomonas)
Projected from a reference pathway through KEGG orthologs, so not all of it need apply to this organism.
Only part of this genome's gene assignments is listed here.
Class: Metabolism > Xenobiotics biodegradation and metabolism

Reactions
- Chloranil => Tetrachlorohydroquinone. Tetrachlorohydroquinone + NAD+ <=> Chloranil + NADH + H+ (R11585, EC 1.1.1.404). Catalysed by tetrachlorobenzoquinone reductase: HU731_015665.
- 1,3,4,6-Tetrachloro-1,4-cyclohexadiene => 2,4,5-Trichloro-2,5-cyclohexadiene-1-ol. 1,3,4,6-Tetrachloro-1,4-cyclohexadiene + H2O <=> 2,4,5-Trichloro-2,5-cyclohexadiene-1-ol + Hydrochloric acid (R05369, EC 3.8.1.5). Catalysed by haloalkane dehalogenase: HU731_002825.
- 2,4,5-Trichloro-2,5-cyclohexadiene-1-ol => 2,5-Dichloro-2,5-cyclohexadiene-1,4-diol. 2,4,5-Trichloro-2,5-cyclohexadiene-1-ol + H2O <=> 2,5-Dichloro-2,5-cyclohexadiene-1,4-diol + Hydrochloric acid (R05370, EC 3.8.1.5). Catalysed by haloalkane dehalogenase: HU731_002825.
- 2,5-Dichloro-carboxymethylenebut-2-en-4-olide => 2,5-Dichloro-4-oxohex-2-enedioate. 2,5-Dichloro-carboxymethylenebut-2-en-4-olide + H2O <=> 2,5-Dichloro-4-oxohex-2-enedioate (R06835, EC 3.1.1.45). Catalysed by carboxymethylenebutenolidase: HU731_002755.
- Chloroacetic acid => Glycolate. Chloroacetic acid + H2O <=> Glycolate + Hydrochloric acid (R05287, EC 3.8.1.2). Catalysed by 2-haloacid dehalogenase: HU731_024070.
- cis-2-Chloro-4-carboxymethylenebut-2-en-1,4-olide => 2-Chloromaleylacetate. cis-2-Chloro-4-carboxymethylenebut-2-en-1,4-olide + H2O <=> 2-Chloromaleylacetate (R05511, EC 3.1.1.45). Catalysed by carboxymethylenebutenolidase: HU731_002755.
- trans-4-Carboxymethylenebut-2-en-4-olide => 2-Maleylacetate. trans-4-Carboxymethylenebut-2-en-4-olide + H2O <=> 2-Maleylacetate (R06838, EC 3.1.1.45). Catalysed by carboxymethylenebutenolidase: HU731_002755.
- 4-Chlorocatechol => 3-Chloro-cis,cis-muconate. 4-Chlorocatechol + Oxygen <=> 3-Chloro-cis,cis-muconate (R04258, EC 1.13.11.1). Catalysed by catechol 1,2-dioxygenase: catA (HU731_011135), catA (HU731_026960).
- cis-4-Carboxymethylenebut-2-en-4-olide => 2-Maleylacetate. cis-4-Carboxymethylenebut-2-en-4-olide + H2O <=> 2-Maleylacetate (R03893, EC 3.1.1.45). Catalysed by carboxymethylenebutenolidase: HU731_002755.
- 3-Chloro-cis,cis-muconate => Protoanemonin. 3-Chloro-cis,cis-muconate <=> Protoanemonin + Hydrochloric acid + CO2 (R05390, EC 5.5.1.1). Catalysed by muconate cycloisomerase: HU731_011145, HU731_026970.
- Protoanemonin => cis-Acetylacrylate. Protoanemonin + H2O <=> cis-Acetylacrylate (R05510, EC 3.1.1.45). Catalysed by carboxymethylenebutenolidase: HU731_002755.
- beta-1,2,3,4,5,6-Hexachlorocyclohexane => beta-2,3,4,5,6-Pentachlorocyclohexanol. beta-1,2,3,4,5,6-Hexachlorocyclohexane + H2O <=> beta-2,3,4,5,6-Pentachlorocyclohexanol + Hydrochloric acid (R07669, EC 3.8.1.5). Catalysed by haloalkane dehalogenase: HU731_002825.
- beta-2,3,4,5,6-Pentachlorocyclohexanol => beta-2,3,5,6-Tetrachloro-1,4-cyclohexanediol. beta-2,3,4,5,6-Pentachlorocyclohexanol + H2O <=> beta-2,3,5,6-Tetrachloro-1,4-cyclohexanediol + Hydrochloric acid (R07670, EC 3.8.1.5). Catalysed by haloalkane dehalogenase: HU731_002825.
- Tetrachlorocatechol => Tetrachloro-cis,cis-muconate. Tetrachlorocatechol + Oxygen <=> Tetrachloro-cis,cis-muconate (R09134, EC 1.13.11.1). Catalysed by catechol 1,2-dioxygenase: catA.
- 2,3,5-Trichlorodienelactone => 2,3,5-Trichloromaleylacetate. 2,3,5-Trichlorodienelactone + H2O <=> 2,3,5-Trichloromaleylacetate (R09136, EC 3.1.1.45). Catalysed by carboxymethylenebutenolidase: HU731_002755.
